Organism: Glycine max
Source: PlantRegMap (part 2 of 2)
Method: promoter motif matches that lie in conserved elements or pass the FunTFBS conservation filter

Targets with a motif in a conserved element, continued:
Glyma.07G105900, Glyma.07G107100, Glyma.07G107700, Glyma.07G108700, Glyma.07G116700, Glyma.07G117100, Glyma.07G120200, Glyma.07G128400, Glyma.07G133800, Glyma.07G136700, Glyma.07G138700, Glyma.07G141600, Glyma.07G144900, Glyma.07G150100, Glyma.07G157000, Glyma.07G158000, Glyma.07G163900, Glyma.07G165600, Glyma.07G167700, Glyma.07G169200, Glyma.07G172600, Glyma.07G173200, Glyma.07G177200, Glyma.07G184700, Glyma.07G195400,
Glyma.07G198300, Glyma.07G198900, Glyma.07G210700, Glyma.07G211600, Glyma.07G212100, Glyma.07G215000, Glyma.07G216000, Glyma.07G224300, Glyma.07G231200, Glyma.07G231700, Glyma.07G234900, Glyma.07G257600, Glyma.07G259300, Glyma.07G271600, Glyma.07G272900, Glyma.08G008500, Glyma.08G009900, Glyma.08G030800, Glyma.08G034000, Glyma.08G034900, Glyma.08G040800, Glyma.08G041600, Glyma.08G045600, Glyma.08G051000, Glyma.08G054400,
Glyma.08G054500, Glyma.08G055500, Glyma.08G059400, Glyma.08G061700, Glyma.08G068600, Glyma.08G086200, Glyma.08G101200, Glyma.08G103200, Glyma.08G107900, Glyma.08G113200, Glyma.08G117700, Glyma.08G127700, Glyma.08G131800, Glyma.08G133400, Glyma.08G135300, Glyma.08G139000, Glyma.08G139100, Glyma.08G139300, Glyma.08G156600, Glyma.08G161800, Glyma.08G165900, Glyma.08G177600, Glyma.08G185500, Glyma.08G187400, Glyma.08G194200,
Glyma.08G196400, Glyma.08G205700, Glyma.08G211700, Glyma.08G214000, Glyma.08G226900, Glyma.08G233800, Glyma.08G239500, Glyma.08G248500, Glyma.08G249700, Glyma.08G252600, Glyma.08G259500, Glyma.08G263800, Glyma.08G265700, Glyma.08G271400, Glyma.08G289300, Glyma.08G300900, Glyma.08G301500, Glyma.08G301600, Glyma.08G304700, Glyma.08G306300, Glyma.08G309500, Glyma.08G317400, Glyma.08G320600, Glyma.08G320800, Glyma.08G322500,
Glyma.08G329600, Glyma.08G330800, Glyma.08G333700, Glyma.08G334300, Glyma.08G334700, Glyma.08G335300, Glyma.08G335400, Glyma.08G337600, Glyma.08G344900, Glyma.08G347600, Glyma.08G354400, Glyma.08G365300, Glyma.08G366800, Glyma.09G000500, Glyma.09G005500, Glyma.09G006300, Glyma.09G006600, Glyma.09G009300, Glyma.09G009500, Glyma.09G011300, Glyma.09G016600, Glyma.09G020800, Glyma.09G023800, Glyma.09G024300, Glyma.09G030300,
Glyma.09G031800, Glyma.09G034400, Glyma.09G035300, Glyma.09G039600, Glyma.09G039700, Glyma.09G043400, Glyma.09G044200, Glyma.09G044800, Glyma.09G049600, Glyma.09G051800, Glyma.09G061800, Glyma.09G063900, Glyma.09G067000, Glyma.09G073000, Glyma.09G075000, Glyma.09G081900, Glyma.09G091800, Glyma.09G094800, Glyma.09G095400, Glyma.09G108800, Glyma.09G109200, Glyma.09G109500, Glyma.09G114200, Glyma.09G121900, Glyma.09G127100,
Glyma.09G129900, Glyma.09G131400, Glyma.09G133600, Glyma.09G135400, Glyma.09G137100, Glyma.09G138100, Glyma.09G138300, Glyma.09G139500, Glyma.09G143100, Glyma.09G146200, Glyma.09G147900, Glyma.09G154100, Glyma.09G156400, Glyma.09G157200, Glyma.09G165200, Glyma.09G165900, Glyma.09G168300, Glyma.09G176300, Glyma.09G183700, Glyma.09G185300, Glyma.09G187400, Glyma.09G189200, Glyma.09G190600, Glyma.09G195800, Glyma.09G200000,
Glyma.09G204200, Glyma.09G204300, Glyma.09G214500, Glyma.09G231000, Glyma.09G233600, Glyma.09G240900, Glyma.09G241600, Glyma.09G242700, Glyma.09G246500, Glyma.09G271200, Glyma.09G271600, Glyma.09G273400, Glyma.09G282900, Glyma.10G003400, Glyma.10G006300, Glyma.10G009200, Glyma.10G009800, Glyma.10G011400, Glyma.10G011800, Glyma.10G014100, Glyma.10G014200, Glyma.10G018200, Glyma.10G020500, Glyma.10G024900, Glyma.10G025400,
Glyma.10G036200, Glyma.10G041500, Glyma.10G043900, Glyma.10G046300, Glyma.10G046400, Glyma.10G048100, Glyma.10G048900, Glyma.10G055300, Glyma.10G055400, Glyma.10G060200, Glyma.10G066000, Glyma.10G067700, Glyma.10G069300, Glyma.10G069900, Glyma.10G075200, Glyma.10G080600, Glyma.10G081500, Glyma.10G082000, Glyma.10G090400, Glyma.10G092900, Glyma.10G093900, Glyma.10G094100, Glyma.10G106300, Glyma.10G109000, Glyma.10G111200,
Glyma.10G112600, Glyma.10G117900, Glyma.10G123200, Glyma.10G123900, Glyma.10G128200, Glyma.10G130100, Glyma.10G136000, Glyma.10G137200, Glyma.10G143900, Glyma.10G144400, Glyma.10G145200, Glyma.10G156400, Glyma.10G163100, Glyma.10G165900, Glyma.10G166200, Glyma.10G167500, Glyma.10G167900, Glyma.10G174100, Glyma.10G177500, Glyma.10G181300, Glyma.10G184000, Glyma.10G188000, Glyma.10G211000, Glyma.10G213600, Glyma.10G213800,
Glyma.10G216400, Glyma.10G219900, Glyma.10G224400, Glyma.10G240200, Glyma.10G242300, Glyma.10G242900, Glyma.10G246700, Glyma.10G255900, Glyma.10G261400, Glyma.10G261600, Glyma.10G265000, Glyma.10G266900, Glyma.10G274000, Glyma.10G279100, Glyma.10G280000, Glyma.10G281800, Glyma.10G285300, Glyma.10G286100, Glyma.10G288100, Glyma.10G288500, Glyma.10G295700, Glyma.10G295900, Glyma.11G001100, Glyma.11G011000, Glyma.11G012500,
Glyma.11G015000, Glyma.11G015900, Glyma.11G016200, Glyma.11G017400, Glyma.11G019500, Glyma.11G027600, Glyma.11G028800, Glyma.11G036800, Glyma.11G037300, Glyma.11G043300, Glyma.11G043400, Glyma.11G049100, Glyma.11G051300, Glyma.11G051900, Glyma.11G052600, Glyma.11G054200, Glyma.11G061600, Glyma.11G064500, Glyma.11G066900, Glyma.11G069000, Glyma.11G073300, Glyma.11G073900, Glyma.11G075500, Glyma.11G079700, Glyma.11G080200,
Glyma.11G086300, Glyma.11G086400, Glyma.11G086600, Glyma.11G086900, Glyma.11G088800, Glyma.11G095100, Glyma.11G097300, Glyma.11G106900, Glyma.11G111800, Glyma.11G115400, Glyma.11G124700, Glyma.11G126400, Glyma.11G128300, Glyma.11G133200, Glyma.11G133700, Glyma.11G134800, Glyma.11G139000, Glyma.11G140300, Glyma.11G141400, Glyma.11G145600, Glyma.11G149900, Glyma.11G153700, Glyma.11G159000, Glyma.11G165000, Glyma.11G170300,
Glyma.11G171400, Glyma.11G172200, Glyma.11G174000, Glyma.11G177500, Glyma.11G179000, Glyma.11G179300, Glyma.11G188100, Glyma.11G197200, Glyma.11G200000, Glyma.11G200100, Glyma.11G203100, Glyma.11G216400, Glyma.11G220800, Glyma.11G222600, Glyma.11G225100, Glyma.11G227500, Glyma.11G227800, Glyma.11G228000, Glyma.11G229200, Glyma.11G229700, Glyma.11G230200, Glyma.11G232000, Glyma.11G237700, Glyma.11G242400, Glyma.11G247100,
Glyma.11G253900, Glyma.11G256900, Glyma.12G003200, Glyma.12G004300, Glyma.12G004900, Glyma.12G014900, Glyma.12G022100, Glyma.12G023300, Glyma.12G025200, Glyma.12G030400, Glyma.12G030500, Glyma.12G038000, Glyma.12G038300, Glyma.12G050700, Glyma.12G051900, Glyma.12G052000, Glyma.12G057700, Glyma.12G070900, Glyma.12G071000, Glyma.12G071900, Glyma.12G075200, Glyma.12G076900, Glyma.12G077900, Glyma.12G078300, Glyma.12G089400,
Glyma.12G091500, Glyma.12G094600, Glyma.12G098500, Glyma.12G105600, Glyma.12G112200, Glyma.12G114500, Glyma.12G117000, Glyma.12G139700, Glyma.12G141800, Glyma.12G141900, Glyma.12G144700, Glyma.12G151300, Glyma.12G155100, Glyma.12G160200, Glyma.12G171000, Glyma.12G171600, Glyma.12G174000, Glyma.12G174800, Glyma.12G182300, Glyma.12G182900, Glyma.12G184600, Glyma.12G186900, Glyma.12G187800, Glyma.12G203500, Glyma.12G206300,
Glyma.12G206400, Glyma.12G207000, Glyma.12G218100, Glyma.12G219200, Glyma.12G220100, Glyma.12G221400, Glyma.12G230300, Glyma.12G235700, Glyma.12G240400, Glyma.13G001800, Glyma.13G002400, Glyma.13G011200, Glyma.13G011500, Glyma.13G011600, Glyma.13G011700, Glyma.13G012000, Glyma.13G012100, Glyma.13G012900, Glyma.13G013200, Glyma.13G013300, Glyma.13G013400, Glyma.13G013500, Glyma.13G013700, Glyma.13G014000, Glyma.13G014300,
Glyma.13G014800, Glyma.13G014900, Glyma.13G015100, Glyma.13G015200, Glyma.13G015300, Glyma.13G015400, Glyma.13G015600, Glyma.13G015800, Glyma.13G015900, Glyma.13G016000, Glyma.13G016200, Glyma.13G016500, Glyma.13G016600, Glyma.13G016800, Glyma.13G016900, Glyma.13G017000, Glyma.13G017100, Glyma.13G017200, Glyma.13G017400, Glyma.13G017500, Glyma.13G017600, Glyma.13G017700, Glyma.13G017800, Glyma.13G017900, Glyma.13G018000,
Glyma.13G018200, Glyma.13G018300, Glyma.13G018400, Glyma.13G018500, Glyma.13G018600, Glyma.13G018800, Glyma.13G018900, Glyma.13G019000, Glyma.13G019100, Glyma.13G019200, Glyma.13G019300, Glyma.13G019400, Glyma.13G019500, Glyma.13G019600, Glyma.13G019700, Glyma.13G019800, Glyma.13G020000, Glyma.13G020200, Glyma.13G020300, Glyma.13G020500, Glyma.13G020600, Glyma.13G020700, Glyma.13G020800, Glyma.13G020900, Glyma.13G021000,
Glyma.13G021100, Glyma.13G021300, Glyma.13G021400, Glyma.13G021800, Glyma.13G022200, Glyma.13G022300, Glyma.13G022400, Glyma.13G022600, Glyma.13G022700, Glyma.13G022800, Glyma.13G022900, Glyma.13G023000, Glyma.13G023100, Glyma.13G023200, Glyma.13G023400, Glyma.13G023500, Glyma.13G024100, Glyma.13G024200, Glyma.13G034000, Glyma.13G035500, Glyma.13G046200, Glyma.13G050300, Glyma.13G060800, Glyma.13G070500, Glyma.13G075700,
Glyma.13G082100, Glyma.13G083400, Glyma.13G089800, Glyma.13G097600, Glyma.13G101300, Glyma.13G102000, Glyma.13G103100, Glyma.13G110900, Glyma.13G111700, Glyma.13G113800, Glyma.13G116100, Glyma.13G119400, Glyma.13G124600, Glyma.13G126200, Glyma.13G126500, Glyma.13G130700, Glyma.13G130900, Glyma.13G131300, Glyma.13G134500, Glyma.13G134800, Glyma.13G137200, Glyma.13G144200, Glyma.13G147300, Glyma.13G155000, Glyma.13G158300,
Glyma.13G159400, Glyma.13G162400, Glyma.13G170700, Glyma.13G186000, Glyma.13G195200, Glyma.13G202800, Glyma.13G204200, Glyma.13G204300, Glyma.13G207100, Glyma.13G208400, Glyma.13G209100, Glyma.13G210900, Glyma.13G214400, Glyma.13G216000, Glyma.13G217700, Glyma.13G218700, Glyma.13G227900, Glyma.13G232200, Glyma.13G236500, Glyma.13G237600, Glyma.13G239200, Glyma.13G244500, Glyma.13G249600, Glyma.13G254000, Glyma.13G258600,
Glyma.13G258700, Glyma.13G272600, Glyma.13G275200, Glyma.13G279100, Glyma.13G280000, Glyma.13G282000, Glyma.13G283300, Glyma.13G284700, Glyma.13G285000, Glyma.13G288300, Glyma.13G292600, Glyma.13G296600, Glyma.13G298300, Glyma.13G298600, Glyma.13G309900, Glyma.13G311900, Glyma.13G313400, Glyma.13G318600, Glyma.13G318800, Glyma.13G324800, Glyma.13G325200, Glyma.13G334400, Glyma.13G336200, Glyma.13G347400, Glyma.13G353100,
Glyma.13G360500, Glyma.13G360800, Glyma.13G361100, Glyma.13G361400, Glyma.13G364500, Glyma.13G367400, Glyma.13G368800, Glyma.13G371500, Glyma.14G006300, Glyma.14G007500, Glyma.14G010400, Glyma.14G013400, Glyma.14G025300, Glyma.14G034600, Glyma.14G034700, Glyma.14G039000, Glyma.14G054200, Glyma.14G054500, Glyma.14G057400, Glyma.14G061000, Glyma.14G061600, Glyma.14G061800, Glyma.14G062000, Glyma.14G062100, Glyma.14G063400,
Glyma.14G066400, Glyma.14G066600, Glyma.14G068300, Glyma.14G076100, Glyma.14G076700, Glyma.14G080600, Glyma.14G087600, Glyma.14G089500, Glyma.14G090600, Glyma.14G096200, Glyma.14G099100, Glyma.14G100500, Glyma.14G103000, Glyma.14G107700, Glyma.14G118500, Glyma.14G123000, Glyma.14G124000, Glyma.14G126800, Glyma.14G127200, Glyma.14G128500, Glyma.14G132200, Glyma.14G136300, Glyma.14G138900, Glyma.14G141500, Glyma.14G142000,
Glyma.14G142900, Glyma.14G143600, Glyma.14G153800, Glyma.14G164200, Glyma.14G166500, Glyma.14G173500, Glyma.14G175900, Glyma.14G177000, Glyma.14G178800, Glyma.14G187600, Glyma.14G189500, Glyma.14G190200, Glyma.14G190500, Glyma.14G197400, Glyma.14G221500, Glyma.14G222100, Glyma.14G223800, Glyma.14G223900, Glyma.15G005500, Glyma.15G005900, Glyma.15G006700, Glyma.15G006800, Glyma.15G011100, Glyma.15G012000, Glyma.15G017800,
Glyma.15G022500, Glyma.15G024000, Glyma.15G026600, Glyma.15G043000, Glyma.15G047400, Glyma.15G051100, Glyma.15G056500, Glyma.15G059300, Glyma.15G064600, Glyma.15G066900, Glyma.15G072700, Glyma.15G089600, Glyma.15G090900, Glyma.15G094600, Glyma.15G094900, Glyma.15G095200, Glyma.15G095700, Glyma.15G098800, Glyma.15G101100, Glyma.15G101200, Glyma.15G106200, Glyma.15G108600, Glyma.15G110700, Glyma.15G111000, Glyma.15G115800,
Glyma.15G120100, Glyma.15G127200, Glyma.15G139100, Glyma.15G144800, Glyma.15G145500, Glyma.15G147900, Glyma.15G148900, Glyma.15G150800, Glyma.15G156400, Glyma.15G157900, Glyma.15G158100, Glyma.15G163600, Glyma.15G163800, Glyma.15G164000, Glyma.15G166600, Glyma.15G167700, Glyma.15G168400, Glyma.15G170300, Glyma.15G180400, Glyma.15G190500, Glyma.15G197100, Glyma.15G201900, Glyma.15G211000, Glyma.15G215000, Glyma.15G225100,
Glyma.15G226200, Glyma.15G227200, Glyma.15G234200, Glyma.15G234300, Glyma.15G237600, Glyma.15G242600, Glyma.15G246400, Glyma.15G252700, Glyma.15G255800, Glyma.15G256500, Glyma.15G260400, Glyma.15G265100, Glyma.15G265800, Glyma.15G266600, Glyma.15G267900, Glyma.15G268100, Glyma.15G272900, Glyma.15G273000, Glyma.16G001000, Glyma.16G006900, Glyma.16G013300, Glyma.16G018400, Glyma.16G022800, Glyma.16G030400, Glyma.16G041500,
Glyma.16G052000, Glyma.16G052500, Glyma.16G052600, Glyma.16G055400, Glyma.16G066200, Glyma.16G080200, Glyma.16G080300, Glyma.16G083400, Glyma.16G086300, Glyma.16G086400, Glyma.16G086600, Glyma.16G091900, Glyma.16G101200, Glyma.16G114700, Glyma.16G119300, Glyma.16G120200, Glyma.16G128800, Glyma.16G129800, Glyma.16G132400, Glyma.16G133100, Glyma.16G133900, Glyma.16G134600, Glyma.16G134700, Glyma.16G139600, Glyma.16G143600,
Glyma.16G144700, Glyma.16G149500, Glyma.16G169800, Glyma.16G177100, Glyma.16G179800, Glyma.16G182300, Glyma.16G198200, Glyma.16G199100, Glyma.16G199400, Glyma.16G201500, Glyma.16G203900, Glyma.16G204600, Glyma.16G204700, Glyma.16G205100, Glyma.16G217900, Glyma.16G219200, Glyma.16G221500, Glyma.17G002400, Glyma.17G010100, Glyma.17G012800, Glyma.17G015400, Glyma.17G038400, Glyma.17G038700, Glyma.17G040800, Glyma.17G042600,
Glyma.17G043900, Glyma.17G048000, Glyma.17G058200, Glyma.17G058400, Glyma.17G060900, Glyma.17G067600, Glyma.17G074200, Glyma.17G077300, Glyma.17G083100, Glyma.17G083200, Glyma.17G090900, Glyma.17G093300, Glyma.17G094200, Glyma.17G112100, Glyma.17G113600, Glyma.17G126700, Glyma.17G135500, Glyma.17G136600, Glyma.17G141800, Glyma.17G142900, Glyma.17G149200, Glyma.17G153100, Glyma.17G155500, Glyma.17G158900, Glyma.17G159400,
Glyma.17G159700, Glyma.17G160200, Glyma.17G166300, Glyma.17G167800, Glyma.17G170000, Glyma.17G179000, Glyma.17G182000, Glyma.17G186700, Glyma.17G198200, Glyma.17G206000, Glyma.17G209300, Glyma.17G211700, Glyma.17G223700, Glyma.17G224800, Glyma.17G235000, Glyma.17G236700, Glyma.17G238600, Glyma.17G242000, Glyma.17G243400, Glyma.17G248800, Glyma.17G255000, Glyma.17G260300, Glyma.18G003200, Glyma.18G006100, Glyma.18G006200,
Glyma.18G014300, Glyma.18G014700, Glyma.18G015500, Glyma.18G022700, Glyma.18G024200, Glyma.18G030000, Glyma.18G035000, Glyma.18G040200, Glyma.18G050100, Glyma.18G050400, Glyma.18G050900, Glyma.18G051500, Glyma.18G055900, Glyma.18G057000, Glyma.18G061100, Glyma.18G062500, Glyma.18G062600, Glyma.18G066100, Glyma.18G066500, Glyma.18G070400, Glyma.18G075600, Glyma.18G076100, Glyma.18G090000, Glyma.18G093200, Glyma.18G096400,
Glyma.18G106800, Glyma.18G108100, Glyma.18G117100, Glyma.18G117700, Glyma.18G118300, Glyma.18G123400, Glyma.18G127300, Glyma.18G133000, Glyma.18G134000, Glyma.18G146400, Glyma.18G159000, Glyma.18G165100, Glyma.18G166500, Glyma.18G182200, Glyma.18G182300, Glyma.18G182600, Glyma.18G186300, Glyma.18G186900, Glyma.18G189100, Glyma.18G211600, Glyma.18G214200, Glyma.18G215000, Glyma.18G216100, Glyma.18G227700, Glyma.18G238400,
Glyma.18G245100, Glyma.18G248600, Glyma.18G248700, Glyma.18G250000, Glyma.18G251700, Glyma.18G258800, Glyma.18G263000, Glyma.18G282500, Glyma.18G282800, Glyma.18G288000, Glyma.18G296900, Glyma.18G299600, Glyma.19G000500, Glyma.19G004200, Glyma.19G006700, Glyma.19G008100, Glyma.19G008900, Glyma.19G018000, Glyma.19G025700, Glyma.19G037600, Glyma.19G043600, Glyma.19G044700, Glyma.19G046900, Glyma.19G047000, Glyma.19G050700,
Glyma.19G057600, Glyma.19G059500, Glyma.19G060800, Glyma.19G071500, Glyma.19G080700, Glyma.19G088100, Glyma.19G094200, Glyma.19G096900, Glyma.19G100900, Glyma.19G103700, Glyma.19G103900, Glyma.19G108000, Glyma.19G119600, Glyma.19G120100, Glyma.19G127700, Glyma.19G130900, Glyma.19G139000, Glyma.19G140400, Glyma.19G143500, Glyma.19G143600, Glyma.19G145400, Glyma.19G152800, Glyma.19G153200, Glyma.19G160400, Glyma.19G167100,
Glyma.19G175800, Glyma.19G187300, Glyma.19G187400, Glyma.19G209800, Glyma.19G221700, Glyma.19G232900, Glyma.19G244100, Glyma.19G245200, Glyma.19G247400, Glyma.20G005800, Glyma.20G006300, Glyma.20G006600, Glyma.20G008800, Glyma.20G013000, Glyma.20G013500, Glyma.20G014500, Glyma.20G017300, Glyma.20G019500, Glyma.20G020600, Glyma.20G020700, Glyma.20G028100, Glyma.20G029600, Glyma.20G040200, Glyma.20G042800, Glyma.20G043200,
Glyma.20G045900, Glyma.20G054300, Glyma.20G061800, Glyma.20G065400, Glyma.20G069700, Glyma.20G076400, Glyma.20G083500, Glyma.20G084300, Glyma.20G093500, Glyma.20G094400, Glyma.20G094700, Glyma.20G097300, Glyma.20G100900, Glyma.20G102800, Glyma.20G103100, Glyma.20G109400, Glyma.20G115000, Glyma.20G115100, Glyma.20G115200, Glyma.20G116000, Glyma.20G123700, Glyma.20G125600, Glyma.20G157500, Glyma.20G163500, Glyma.20G171400,
Glyma.20G175500, Glyma.20G177500, Glyma.20G179600, Glyma.20G184000, Glyma.20G186800, Glyma.20G188000, Glyma.20G188500, Glyma.20G189500, Glyma.20G190100, Glyma.20G194300, Glyma.20G199700, Glyma.20G200500, Glyma.20G203600, Glyma.20G212600, Glyma.20G222000, Glyma.20G223000, Glyma.20G223900, Glyma.20G225000, Glyma.20G225700, Glyma.20G236900, Glyma.20G242800, Glyma.20G244400, Glyma.20G245900, Glyma.U015600, Glyma.U017800,
Glyma.U021700, Glyma.U024600, Glyma.U030600, Glyma.U034200, Glyma.U044900

Regulon: Glyma.04G251400 targets
